One subsystem of EMBL GEMs Buchnera aphidicola Tuberolachnus salignus BTs, a genome-scale metabolic model of Buchnera aphidicola Tuberolachnus salignus BTs: 6 reactions and 1 gene.
The model file names no subsystems; reactions are grouped by the subsystem or pathway that their identifiers have in BiGG, VMH, KEGG or MetaCyc, so a group may be only a fragment of its pathway.

reaction | equation | compartment | EC | gene rule | PMID
Homoserine O trans acetylase | Acetyl-CoA + L-Homoserine <=> CoA + O Acetyl L homoserine | cytosol | 2.3.1.31 | - | -
O acetylhomoserine  thiol  lyase | Hydrogen sulfide + O Acetyl L homoserine => Acetate + H+ + L-Homocysteine | cytosol | 2.5.1.49 | - | -
Methionine synthase | 5-Methyltetrahydrofolate + L-Homocysteine => H+ + L-Methionine + 5,6,7,8-Tetrahydrofolate | cytosol | 2.1.1.13 | WP_075472264.1 | -
Methionine adenosyltransferase | ATP + H2O + L-Methionine => S-Adenosyl-L-methionine + Phosphate + Diphosphate | cytosol | 2.5.1.6 | - | -
Cytosine 5 methyltransferase | S-Adenosyl-L-methionine + Cytosine <=> S-Adenosyl-L-homocysteine + H+ + 5-Methylcytosine | cytosol | 2.1.1.37 | - | -
METS | 5-Methyltetrahydrofolate + L-Homocysteine => L-Methionine + 5,6,7,8-Tetrahydrofolate | cytosol | 2.1.1.13 | WP_075472264.1 | -

Subsystem: Methionine Metabolism